A KEGG organism pathway
Organism: Piscirickettsia salmonis (Prokaryotes > Bacteria > other Gammaproteobacteria > Piscirickettsia)
Genes are placed on KEGG's reference pathway by orthology. The organism may not use every step.

## Reaction sequence 1 (genes listed for only part of it)
Step 1: L-Aspartate => 4-Phospho-L-aspartate. ATP + L-Aspartate <=> ADP + 4-Phospho-L-aspartate (R00480, EC 2.7.2.4). Catalysed by aspartate kinase: PSLF89_714; bifunctional aspartokinase / homoserine dehydrogenase 1: PSLF89_1689.
Step 2: 4-Phospho-L-aspartate => L-Aspartate 4-semialdehyde. L-Aspartate 4-semialdehyde + Orthophosphate + NADP+ <=> 4-Phospho-L-aspartate + NADPH + H+ (R02291, EC 1.2.1.11). Catalysed by aspartate-semialdehyde dehydrogenase: PSLF89_2091.
Step 3: L-Aspartate 4-semialdehyde => (2S,4S)-4-Hydroxy-2,3,4,5-tetrahydrodipicolinate. L-Aspartate 4-semialdehyde + Pyruvate <=> (2S,4S)-4-Hydroxy-2,3,4,5-tetrahydrodipicolinate + H2O (R10147, EC 4.3.3.7). Catalysed by 4-hydroxy-tetrahydrodipicolinate synthase: PSLF89_1862.
Step 4: (2S,4S)-4-Hydroxy-2,3,4,5-tetrahydrodipicolinate => 2,3,4,5-Tetrahydrodipicolinate. 2,3,4,5-Tetrahydrodipicolinate + NAD+ + H2O <=> (2S,4S)-4-Hydroxy-2,3,4,5-tetrahydrodipicolinate + NADH + H+ (R04198, EC 1.17.1.8). Catalysed by 4-hydroxy-tetrahydrodipicolinate reductase: PSLF89_323. Alternatively: 2,3,4,5-Tetrahydrodipicolinate + NADP+ + H2O <=> (2S,4S)-4-Hydroxy-2,3,4,5-tetrahydrodipicolinate + NADPH + H+ (R04199, EC 1.17.1.8). Catalysed by 4-hydroxy-tetrahydrodipicolinate reductase: PSLF89_323.
Step 5: 2,3,4,5-Tetrahydrodipicolinate => N-Succinyl-2-L-amino-6-oxoheptanedioate. Succinyl-CoA + 2,3,4,5-Tetrahydrodipicolinate + H2O <=> CoA + N-Succinyl-2-L-amino-6-oxoheptanedioate (R04365, EC 2.3.1.117). Catalysed by 2,3,4,5-tetrahydropyridine-2,6-dicarboxylate N-succinyltransferase: dapD (PSLF89_1233).
Step 6: N-Succinyl-2-L-amino-6-oxoheptanedioate <=> N-Succinyl-LL-2,6-diaminoheptanedioate. N-Succinyl-LL-2,6-diaminoheptanedioate + 2-Oxoglutarate <=> N-Succinyl-2-L-amino-6-oxoheptanedioate + L-Glutamate (R04475, EC 2.6.1.17). Catalysed by acetylornithine/N-succinyldiaminopimelate aminotransferase: PSLF89_452.
Step 7: N-Succinyl-LL-2,6-diaminoheptanedioate => LL-2,6-Diaminoheptanedioate. Reaction R02734. No gene is listed for this step.
Step 8: LL-2,6-Diaminoheptanedioate <=> meso-2,6-Diaminoheptanedioate (R02735, EC 5.1.1.7). Catalysed by diaminopimelate epimerase: PSLF89_3224.
Step 9: meso-2,6-Diaminoheptanedioate => L-Lysine. meso-2,6-Diaminoheptanedioate <=> L-Lysine + CO2 (R00451, EC 4.1.1.20). Catalysed by diaminopimelate decarboxylase: PSLF89_713.

## Further reactions
  meso-2,6-Diaminoheptanedioate => UDP-N-acetylmuramoyl-L-alanyl-gamma-D-glutamyl-meso-2,6-diaminopimelate. ATP + UDP-N-acetylmuramoyl-L-alanyl-D-glutamate + meso-2,6-Diaminoheptanedioate <=> ADP + Orthophosphate + UDP-N-acetylmuramoyl-L-alanyl-gamma-D-glutamyl-meso-2,6-diaminopimelate (R02788, EC 6.3.2.13). Catalysed by UDP-N-acetylmuramoyl-L-alanyl-D-glutamate--2,6-diaminopimelate ligase: PSLF89_11.
  UDP-N-acetylmuramoyl-L-alanyl-gamma-D-glutamyl-meso-2,6-diaminopimelate => UDP-N-acetylmuramoyl-L-alanyl-D-glutamyl-6-carboxy-L-lysyl-D-alanyl-D-alanine. ATP + UDP-N-acetylmuramoyl-L-alanyl-gamma-D-glutamyl-meso-2,6-diaminopimelate + D-Alanyl-D-alanine <=> ADP + Orthophosphate + UDP-N-acetylmuramoyl-L-alanyl-D-glutamyl-6-carboxy-L-lysyl-D-alanyl-D-alanine (R04617, EC 6.3.2.10). Catalysed by UDP-N-acetylmuramoyl-tripeptide--D-alanyl-D-alanine ligase: PSLF89_12.
  L-Homoserine <=> L-Aspartate 4-semialdehyde. L-Homoserine + NAD+ <=> L-Aspartate 4-semialdehyde + NADH + H+ (R01773, EC 1.1.1.3). Catalysed by bifunctional aspartokinase / homoserine dehydrogenase 1: PSLF89_1689.
  L-Homoserine <=> L-Aspartate 4-semialdehyde. L-Homoserine + NADP+ <=> L-Aspartate 4-semialdehyde + NADPH + H+ (R01775, EC 1.1.1.3). Catalysed by bifunctional aspartokinase / homoserine dehydrogenase 1: PSLF89_1689.

Name of this pathway: Lysine biosynthesis - Piscirickettsia salmonis
KEGG pathway psal00300
Class: Metabolism > Amino acid metabolism
